Protein biosynthesis > ribosome biogenesis > rRNA biosynthesis > rRNA processing factor (IRP1)
Lupinus albus, MapMan bin assignment (PLAZA 5.0)

Identifier: 17.1.1.4
Parent bin: Protein biosynthesis > ribosome biogenesis > rRNA biosynthesis

Genes assigned to this bin (3):
- Lalb_Chr07g0194271
- Lalb_Chr12g0209941
- Lalb_Chr16g0382501
